One subsystem of EMBL GEMs Loktanella cinnabarina LL 001, a genome-scale metabolic model of Loktanella cinnabarina LL 001: 3 reactions and 2 genes.
The model file names no subsystems; reactions are grouped by the subsystem or pathway that their identifiers have in BiGG, VMH, KEGG or MetaCyc, so a group may be only a fragment of its pathway.

- NAD+ + R Acetoin => H+ + NADH + Diacetyl in the cytosol. Acetoin dehydrogenase (EC 1.1.1.303), encoded by WP_021695721.1.
- NADP+ + R Acetoin => H+ + NADPH + Diacetyl in the cytosol. Acetoin dehydrogenase, encoded by WP_021695721.1.
- CO2 + H2O <=> H+ + Bicarbonate in the cytosol. HCO3 equilibration reaction (EC 4.2.1.1), encoded by WP_045319554.1 (can also be spontaneous).

Subsystem: Butanoate metabolism